Cell cycle organisation > DNA replication > elongation > DNA polymerase delta complex
Lactuca sativa, MapMan bin assignment (PLAZA 5.0)

Identifier: 13.2.3.2
Parent bin: Cell cycle organisation > DNA replication > elongation
Child terms with annotated genes: Cell cycle organisation > DNA replication > elongation > DNA polymerase delta complex > component POLD1 (1); Cell cycle organisation > DNA replication > elongation > DNA polymerase delta complex > component POLD2 (2); Cell cycle organisation > DNA replication > elongation > DNA polymerase delta complex > component POLD3 (1); Cell cycle organisation > DNA replication > elongation > DNA polymerase delta complex > component POLD4 (1)

Cell cycle organisation > DNA replication > elongation > DNA polymerase delta complex > component POLD1 (1):
Lsat_1_v5_gn_5_68921

Cell cycle organisation > DNA replication > elongation > DNA polymerase delta complex > component POLD2 (2):
- Lsat_1_v5_gn_5_163440
- Lsat_1_v5_gn_5_163500

Cell cycle organisation > DNA replication > elongation > DNA polymerase delta complex > component POLD3 (1):
Lsat_1_v5_gn_7_102200

Cell cycle organisation > DNA replication > elongation > DNA polymerase delta complex > component POLD4 (1):
- Lsat_1_v5_gn_9_46181
